Protein lipoylation via exogenous pathway in Amphibacillus xylanus NBRC 15112

Class: Protein modification. Proteins placed by automatic annotation (unreviewed entries).

Sub-pathway: protein N(6)-(lipoyl)lysine from lipoate
Step 1 of 2: lipoate--protein ligase (EC 6.3.1.20). Genes: lplA (AXY_07810, K0J6V8)
  L-lysyl-[lipoyl-carrier protein] + (R)-lipoate + ATP = N(6)-[(R)-lipoyl]-L-lysyl-[lipoyl-carrier protein] + AMP + diphosphate + H(+) [RHEA:49288]
